Molybdopterin biosynthesis in Cohnella lupini

Class: Cofactor biosynthesis. Proteins placed by automatic annotation (unreviewed entries).

Member: molybdopterin molybdotransferase (EC 2.10.1.1). Genes: DFP95_1317 (A0A3D9HTQ9), DFP95_10170 (A0A3D9IV23)
  adenylyl-molybdopterin + molybdate = Mo-molybdopterin + AMP + H(+) [RHEA:35047]
Member: GTP 3',8-cyclase (EC 4.1.99.22). Genes: moaA (DFP95_103279, A0A3D9IQW8)
  GTP + AH2 + S-adenosyl-L-methionine = (8S)-3',8-cyclo-7,8-dihydroguanosine 5'-triphosphate + 5'-deoxyadenosine + L-methionine + A + H(+) [RHEA:49576]
Member: cyclic pyranopterin monophosphate synthase (EC 4.6.1.17). Genes: moaC (DFP95_1315, A0A3D9HTG7)
  (8S)-3',8-cyclo-7,8-dihydroguanosine 5'-triphosphate = cyclic pyranopterin phosphate + diphosphate [RHEA:49580]
Other members. Genes: DFP95_10321 (A0A3D9IPT6)
